# Ubiquinone and other terpenoid-quinone biosynthesis - Vibrio gigantis
KEGG pathway vgi00130
Organism: Vibrio gigantis (Prokaryotes > Bacteria > other Gammaproteobacteria > Vibrio)
Projected from a reference pathway through KEGG orthologs, so not all of it need apply to this organism.
Only part of this genome's gene assignments is listed here.
Class: Metabolism > Metabolism of cofactors and vitamins

Menaquinone biosynthesis, chorismate (+ polyprenyl-PP) => menaquinol (module M00116, complete in this genome):
1) Chorismate <=> Isochorismate (R01717, EC 5.4.4.2). Catalysed by menaquinone-specific isochorismate synthase: MID13_04440.
2) Isochorismate => 2-Succinyl-5-enolpyruvyl-6-hydroxy-3-cyclohexene-1-carboxylate. Isochorismate + 2-Oxoglutarate <=> 2-Succinyl-5-enolpyruvyl-6-hydroxy-3-cyclohexene-1-carboxylate + CO2 (R08165, EC 2.2.1.9). Catalysed by 2-succinyl-5-enolpyruvyl-6-hydroxy-3-cyclohexene-1-carboxylate synthase: menD (MID13_04445).
3) 2-Succinyl-5-enolpyruvyl-6-hydroxy-3-cyclohexene-1-carboxylate => (1R,6R)-6-Hydroxy-2-succinylcyclohexa-2,4-diene-1-carboxylate. 2-Succinyl-5-enolpyruvyl-6-hydroxy-3-cyclohexene-1-carboxylate <=> (1R,6R)-6-Hydroxy-2-succinylcyclohexa-2,4-diene-1-carboxylate + Pyruvate (R08166, EC 4.2.99.20). Catalysed by 2-succinyl-6-hydroxy-2,4-cyclohexadiene-1-carboxylate synthase: menH (MID13_04450).
4) (1R,6R)-6-Hydroxy-2-succinylcyclohexa-2,4-diene-1-carboxylate => 2-Succinylbenzoate. 2-Succinylbenzoate + H2O <=> (1R,6R)-6-Hydroxy-2-succinylcyclohexa-2,4-diene-1-carboxylate (R04031, EC 4.2.1.113). Catalysed by o-succinylbenzoate synthase: menC (MID13_04460).
5) 2-Succinylbenzoate => 2-Succinylbenzoyl-CoA. ATP + 2-Succinylbenzoate + CoA <=> AMP + Diphosphate + 2-Succinylbenzoyl-CoA (R04030, EC 6.2.1.26). Catalysed by o-succinylbenzoate---CoA ligase: menE (MID13_04465).
6) 2-Succinylbenzoyl-CoA <=> 1,4-Dihydroxy-2-naphthoyl-CoA. 2-Succinylbenzoyl-CoA <=> 1,4-Dihydroxy-2-naphthoyl-CoA + H2O (R07263, EC 4.1.3.36). Catalysed by naphthoate synthase: menB (MID13_04455).
7) 1,4-Dihydroxy-2-naphthoyl-CoA => 1,4-Dihydroxy-2-naphthoate. 1,4-Dihydroxy-2-naphthoyl-CoA + H2O <=> 1,4-Dihydroxy-2-naphthoate + CoA (R07262, EC 3.1.2.28). Catalysed by 1,4-dihydroxy-2-naphthoyl-CoA hydrolase: MID13_19350.
8) 1,4-Dihydroxy-2-naphthoate + all-trans-Polyprenyl diphosphate => Demethylmenaquinol. all-trans-Polyprenyl diphosphate + 1,4-Dihydroxy-2-naphthoate <=> Demethylmenaquinol + Diphosphate + CO2 (R10757, EC 2.5.1.74). Catalysed by 1,4-dihydroxy-2-naphthoate polyprenyltransferase: MID13_14390.
9) Demethylmenaquinol => Menaquinol. Demethylmenaquinol + S-Adenosyl-L-methionine <=> Menaquinol + S-Adenosyl-L-homocysteine (R09736, EC 2.1.1.163). Catalysed by demethylmenaquinone methyltransferase / 2-methoxy-6-polyprenyl-1,4-benzoquinol methylase: ubiE (MID13_00435).

Ubiquinone biosynthesis, prokaryotes, chorismate (+ polyprenyl-PP) => ubiquinol (module M00117, complete in this genome):
1) Chorismate <=> 4-Hydroxybenzoate. 4-Hydroxybenzoate + Pyruvate <=> Chorismate (R01302, EC 4.1.3.40). Catalysed by chorismate lyase: MID13_14905.
2) 4-Hydroxybenzoate + all-trans-Polyprenyl diphosphate => 4-Hydroxy-3-polyprenylbenzoate. all-trans-Polyprenyl diphosphate + 4-Hydroxybenzoate <=> 4-Hydroxy-3-polyprenylbenzoate + Diphosphate (R05000, EC 2.5.1.39). Catalysed by 4-hydroxybenzoate polyprenyltransferase: ubiA (MID13_14900).
3) 4-Hydroxy-3-polyprenylbenzoate => 2-Polyprenylphenol. 2-Polyprenylphenol + CO2 <=> 4-Hydroxy-3-polyprenylbenzoate (R04985, EC 4.1.1.98). Catalysed by 4-hydroxy-3-polyprenylbenzoate decarboxylase: ubiD (MID13_15165); flavin prenyltransferase: MID13_13735.
4) 2-Polyprenylphenol => 2-Polyprenyl-6-hydroxyphenol. 2-Polyprenylphenol + NADPH + H+ + Oxygen <=> 2-Polyprenyl-6-hydroxyphenol + NADP+ + H2O (R08768, EC 1.14.13.240). Catalysed by 2-polyprenylphenol 6-hydroxylase: MID13_13175.
5) 2-Polyprenyl-6-hydroxyphenol => 2-Polyprenyl-6-methoxyphenol. 2-Polyprenyl-6-hydroxyphenol + S-Adenosyl-L-methionine <=> 2-Polyprenyl-6-methoxyphenol + S-Adenosyl-L-homocysteine (R08769, EC 2.1.1.222). Catalysed by 2-polyprenyl-6-hydroxyphenyl methylase / 3-demethylubiquinone-9 3-methyltransferase: ubiG (MID13_09605).
6) 2-Polyprenyl-6-methoxyphenol => 2-Methoxy-6-all-trans-polyprenyl-1,4-benzoquinol. 2-Polyprenyl-6-methoxyphenol + Oxygen <=> 2-Methoxy-6-all-trans-polyprenyl-1,4-benzoquinol + H2O (R12658, EC 1.14.13.-). Catalysed by 2-octaprenyl-6-methoxyphenol hydroxylase: ubiH (MID13_13180).
7) 2-Methoxy-6-all-trans-polyprenyl-1,4-benzoquinol => 5-Methoxy-2-methyl-3-(all-trans-polyprenyl)benzene-1,4-diol. S-Adenosyl-L-methionine + 2-Methoxy-6-all-trans-polyprenyl-1,4-benzoquinol <=> S-Adenosyl-L-homocysteine + 5-Methoxy-2-methyl-3-(all-trans-polyprenyl)benzene-1,4-diol (R09737, EC 2.1.1.201). Catalysed by demethylmenaquinone methyltransferase / 2-methoxy-6-polyprenyl-1,4-benzoquinol methylase: ubiE.
8) 5-Methoxy-2-methyl-3-(all-trans-polyprenyl)benzene-1,4-diol => 3-Demethylubiquinol. 5-Methoxy-2-methyl-3-(all-trans-polyprenyl)benzene-1,4-diol + Reduced acceptor + Oxygen <=> 3-Demethylubiquinol + Acceptor + H2O (R12067, EC 1.14.99.60). Catalysed by 3-demethoxyubiquinol 3-hydroxylase: MID13_03560.
9) 3-Demethylubiquinol => Ubiquinol. S-Adenosyl-L-methionine + 3-Demethylubiquinol <=> S-Adenosyl-L-homocysteine + Ubiquinol (R12657, EC 2.1.1.64). Catalysed by 2-polyprenyl-6-hydroxyphenyl methylase / 3-demethylubiquinone-9 3-methyltransferase: ubiG.

Ubiquinone biosynthesis, O2-independent, prokaryotes, chorismate (+ polyprenyl-PP) => ubiquinol (module M00989, partly present):
1) Chorismate <=> 4-Hydroxybenzoate. Reaction R01302 (MID13_14905), as in step 1 of module M00117.
2) 4-Hydroxybenzoate + all-trans-Polyprenyl diphosphate => 4-Hydroxy-3-polyprenylbenzoate. Reaction R05000 (ubiA), as in step 2 of module M00117.
3) 4-Hydroxy-3-polyprenylbenzoate => 2-Polyprenylphenol. Reaction R04985 (ubiD, MID13_13735), as in step 3 of module M00117.
4) 2-Polyprenylphenol => 2-Polyprenyl-6-hydroxyphenol. 2-Polyprenylphenol + Prephenate + Acceptor <=> 2-Polyprenyl-6-hydroxyphenol + Phenylpyruvate + CO2 + Reduced acceptor (R13439, EC 1.97.1.15). Catalysed by 2-(all-trans-polyprenyl)phenol 6-hydroxylase (prephenate) UbiU: MID13_12470; 2-(all-trans-polyprenyl)phenol 6-hydroxylase (prephenate) UbiV: MID13_12475.
5) 2-Polyprenyl-6-hydroxyphenol => 2-Polyprenyl-6-methoxyphenol. Reaction R08769 (ubiG), as in step 5 of module M00117.
6) 2-Polyprenyl-6-methoxyphenol => 2-Methoxy-6-all-trans-polyprenyl-1,4-benzoquinol. 2-Polyprenyl-6-methoxyphenol + Prephenate + Acceptor <=> 2-Methoxy-6-all-trans-polyprenyl-1,4-benzoquinol + Phenylpyruvate + CO2 + Reduced acceptor (R13440, EC 1.97.1.15). Catalysed by 2-(all-trans-polyprenyl)phenol 6-hydroxylase (prephenate) UbiU: MID13_12470; 2-(all-trans-polyprenyl)phenol 6-hydroxylase (prephenate) UbiV: MID13_12475.
7) 2-Methoxy-6-all-trans-polyprenyl-1,4-benzoquinol => 5-Methoxy-2-methyl-3-(all-trans-polyprenyl)benzene-1,4-diol. Reaction R09737 (ubiE), as in step 7 of module M00117.
8) 5-Methoxy-2-methyl-3-(all-trans-polyprenyl)benzene-1,4-diol => 3-Demethylubiquinol. 5-Methoxy-2-methyl-3-(all-trans-polyprenyl)benzene-1,4-diol + Prephenate + Acceptor <=> 3-Demethylubiquinol + Phenylpyruvate + CO2 + Reduced acceptor (R13441, EC 1.97.1.15). Catalysed by 2-(all-trans-polyprenyl)phenol 6-hydroxylase (prephenate) UbiU: MID13_12470; 2-(all-trans-polyprenyl)phenol 6-hydroxylase (prephenate) UbiV: MID13_12475.
9) 3-Demethylubiquinol => Ubiquinol. Reaction R12657 (ubiG), as in step 9 of module M00117.

Further reactions:
  Phylloquinone => Phylloquinol. Phylloquinone + NADH + H+ <=> Phylloquinol + NAD+ (R03816, EC 1.6.5.2). Catalysed by NAD(P)H dehydrogenase (quinone): MID13_02400, wrbA (MID13_11630).
  Links 2-Polyprenyl-3-methyl-6-methoxy-1,4-benzoquinone and 2-Polyprenyl-3-methyl-5-hydroxy-6-methoxy-1,4-benzoquinone. 2-Polyprenyl-3-methyl-6-methoxy-1,4-benzoquinone + Reduced acceptor + Oxygen <=> 2-Polyprenyl-3-methyl-5-hydroxy-6-methoxy-1,4-benzoquinone + Acceptor + H2O (R08775, EC 1.14.13.-). Catalysed by 3-demethoxyubiquinol 3-hydroxylase: MID13_03560.
  Menaquinone => Menaquinol. Menaquinone + H+ + NADH <=> Menaquinol + NAD+ (R02964, EC 1.6.5.2). Catalysed by NAD(P)H dehydrogenase (quinone): MID13_02400, wrbA.
  3-(4-Hydroxyphenyl)pyruvate => Homogentisate. 3-(4-Hydroxyphenyl)pyruvate + Oxygen <=> Homogentisate + CO2 (R02521, EC 1.13.11.27). Catalysed by 4-hydroxyphenylpyruvate dioxygenase: hppD (MID13_23625).
  2-Polyprenyl-6-methoxyphenol + Oxygen <=> 2-Polyprenyl-6-methoxy-1,4-benzoquinone + H2O (R08773, EC 1.14.13.-). Catalysed by 2-octaprenyl-6-methoxyphenol hydroxylase: ubiH.
  2-Polyprenyl-6-methoxy-1,4-benzoquinone + S-Adenosyl-L-methionine <=> 2-Polyprenyl-3-methyl-6-methoxy-1,4-benzoquinone + S-Adenosyl-L-homocysteine (R08774). Catalysed by demethylmenaquinone methyltransferase / 2-methoxy-6-polyprenyl-1,4-benzoquinol methylase: ubiE.

Modules complete in this genome:
  Menaquinone biosynthesis, chorismate (+ polyprenyl-PP) => menaquinol (M00116)
  Ubiquinone biosynthesis, prokaryotes, chorismate (+ polyprenyl-PP) => ubiquinol (M00117)
